L-alanine degradation via transaminase pathway in Monosporascus ibericus

Class: Amino-acid degradation. Proteins placed by automatic annotation (unreviewed entries).

Other members. Genes: DL764_008811 (A0A4Q4SWK4)
